L-glutamate biosynthesis V

Organism: Solanum pennellii
Source: SpennelliiCyc enzyme list, placed on PMN pathways by enzyme name (computationally predicted pathway/genome database)

Identifier: PWY-4341
Pathway class: L-glutamate Biosynthesis
Evidence in the reference record: computational

Summary (from the reference record of this pathway):
Glutamate synthase (glutamine-oxoglutarate aminotransferase, GOGAT) is an important enzyme involved in ammonia (nitrogen) assimilation. Arabidopsis, like many other plants, has both NADH-dependent and Ferredoxin-dependent GOGAT (Fd-GOGAT). The ferredoxin-dependent GOGAT is the predominant form found in Arabidopsis. There are two genes in Arabidopsis encoding Fd-GOGAT. GLU1 is primarily expressed in the leaves and its expression is induced by light and sucrose, whereas GLU2 is preferentially expressed in roots. GLU1 plays a major role in assimilating the large amount of ammonia released from photorespiration and is also involved in primary nitrogen assimilation in leaves. GLU2 may be involved in primary nitrogen assimilation in roots.

Reaction steps:
1. 2 L-glutamate + 2 oxidized ferredoxin [iron-sulfur] cluster <=> 2-oxoglutarate + L-glutamine + 2 reduced ferredoxin [iron-sulfur] cluster + 2 H+ (EC 1.4.7.1; GLUTAMATE-SYNTHASE-FERREDOXIN-RXN)
   enzyme: glutamate dehydrogenase (ferredoxin), encoded by Sopen03g016230

Genes (1): Sopen03g016230
